MapMan bin: Phytohormone action > signalling peptides > CRP (cysteine-rich-peptide) category > EPF/EPFL-peptide activity > EPF/EPFL-precursor polypeptide
Species: Lolium perenne
Database: MapMan bin assignment (PLAZA 5.0)
Identifier: 11.10.2.3.1
Parent bin: Phytohormone action > signalling peptides > CRP (cysteine-rich-peptide) category > EPF/EPFL-peptide activity

Genes assigned to this bin (11):
V3.Lp_chr1_0G14436 V3.Lp_chr2_0G21904 V3.Lp_chr2_0G22414 V3.Lp_chr3_0G22364 V3.Lp_chr4_0G25842 V3.Lp_chr4_0G6364 V3.Lp_chr4_0G9578 V3.Lp_chr5_0G268 V3.Lp_chr6_0G16510 V3.Lp_chr6_0G19842 V3.Lp_chr7_0.1G4976
